L-phenylalanine biosynthesis in Metabacillus harenarius

Class: Amino-acid biosynthesis. Proteins placed by automatic annotation (unreviewed entries).

Sub-pathway: phenylpyruvate from prephenate
Step 1 of 1: prephenate dehydratase (EC 4.2.1.51). Genes: pheA (A9C19_05520, A0A1L3MPH1)
  prephenate + H(+) = 3-phenylpyruvate + CO2 + H2O [RHEA:21648]
